Pathway: Amino sugar and nucleotide sugar metabolism - Candidatus Nitrosoglobus terrae
KEGG pathway ntt00520
Organism: Candidatus Nitrosoglobus terrae (Prokaryotes > Bacteria > other Gammaproteobacteria > Nitrosoglobus)
Genes are placed on KEGG's reference pathway by orthology. The organism may not use every step.
Class: Metabolism > Glycan biosynthesis and metabolism

UDP-MurNAc biosynthesis, Fru-6P => UDP-MurNAc (module M00995, complete in this genome)
1. D-Fructose 6-phosphate => D-Glucosamine 6-phosphate. L-Glutamine + D-Fructose 6-phosphate <=> L-Glutamate + D-Glucosamine 6-phosphate (R00768, EC 2.6.1.16). Catalysed by glutamine---fructose-6-phosphate transaminase (isomerizing): TAO_1822.
2. D-Glucosamine 6-phosphate <=> alpha-D-Glucosamine 1-phosphate. alpha-D-Glucosamine 1-phosphate <=> D-Glucosamine 6-phosphate (R02060, EC 5.4.2.10). Catalysed by phosphoglucosamine mutase: TAO_0404.
3. alpha-D-Glucosamine 1-phosphate => N-Acetyl-alpha-D-glucosamine 1-phosphate. Acetyl-CoA + alpha-D-Glucosamine 1-phosphate <=> CoA + N-Acetyl-alpha-D-glucosamine 1-phosphate (R05332, EC 2.3.1.157). Catalysed by bifunctional UDP-N-acetylglucosamine pyrophosphorylase / glucosamine-1-phosphate N-acetyltransferase: TAO_1823.
4. N-Acetyl-alpha-D-glucosamine 1-phosphate => UDP-N-acetyl-alpha-D-glucosamine. UTP + N-Acetyl-alpha-D-glucosamine 1-phosphate <=> Diphosphate + UDP-N-acetyl-alpha-D-glucosamine (R00416, EC 2.7.7.23). Catalysed by bifunctional UDP-N-acetylglucosamine pyrophosphorylase / glucosamine-1-phosphate N-acetyltransferase: TAO_1823.
5. UDP-N-acetyl-alpha-D-glucosamine => UDP-N-acetyl-3-(1-carboxyvinyl)-D-glucosamine. Phosphoenolpyruvate + UDP-N-acetyl-alpha-D-glucosamine <=> UDP-N-acetyl-3-(1-carboxyvinyl)-D-glucosamine + Orthophosphate (R00660, EC 2.5.1.7). Catalysed by UDP-N-acetylglucosamine 1-carboxyvinyltransferase: TAO_1609.
6. UDP-N-acetyl-3-(1-carboxyvinyl)-D-glucosamine => UDP-N-acetylmuramate. UDP-N-acetylmuramate + NAD+ <=> UDP-N-acetyl-3-(1-carboxyvinyl)-D-glucosamine + NADH + H+ (R03191, EC 1.3.1.98). Catalysed by UDP-N-acetylmuramate dehydrogenase: TAO_0228. Alternatively: UDP-N-acetylmuramate + NADP+ <=> UDP-N-acetyl-3-(1-carboxyvinyl)-D-glucosamine + NADPH + H+ (R03192, EC 1.3.1.98). Catalysed by UDP-N-acetylmuramate dehydrogenase: TAO_0228.

UDP-Glc biosynthesis, Glc => UDP-Glc (module M00549, complete in this genome)
1. alpha-D-Glucose => alpha-D-Glucose 6-phosphate. ATP + alpha-D-Glucose <=> ADP + alpha-D-Glucose 6-phosphate (R01786, EC 2.7.1.2). Catalysed by glucokinase: TAO_1073.
2. alpha-D-Glucose 6-phosphate <=> D-Glucose 1-phosphate. D-Glucose 1-phosphate <=> alpha-D-Glucose 6-phosphate (R00959, EC 5.4.2.2). Catalysed by phosphoglucomutase: TAO_1363; phosphomannomutase / phosphoglucomutase: TAO_0066.
3. D-Glucose 1-phosphate <=> UDP-glucose. UTP + D-Glucose 1-phosphate <=> Diphosphate + UDP-glucose (R00289, EC 2.7.7.9). Catalysed by UTP--glucose-1-phosphate uridylyltransferase: TAO_0695.

GDP-Man biosynthesis, Fru-6P => GDP-Man (module M01000, complete in this genome)
1. D-Fructose 6-phosphate <=> D-Mannose 6-phosphate. D-Mannose 6-phosphate <=> D-Fructose 6-phosphate (R00772, EC 5.3.1.8). Catalysed by mannose-1-phosphate guanylyltransferase / mannose-6-phosphate isomerase: TAO_1502.
2. D-Mannose 6-phosphate <=> D-Mannose 1-phosphate (R01818, EC 5.4.2.8). Catalysed by phosphomannomutase / phosphoglucomutase: TAO_0066.
3. D-Mannose 1-phosphate <=> GDP-mannose. GTP + D-Mannose 1-phosphate <=> Diphosphate + GDP-mannose (R00885, EC 2.7.7.13). Catalysed by mannose-1-phosphate guanylyltransferase / mannose-6-phosphate isomerase: TAO_1502.

UDP-GlcA/GalA biosynthesis, UDP-Glc => UDP-GlcA => UDP-GalA (module M00999, complete in this genome)
1. UDP-glucose => UDP-glucuronate. UDP-glucose + H2O + 2 NAD+ <=> UDP-glucuronate + 2 NADH + 2 H+ (R00286, EC 1.1.1.22). Catalysed by UDPglucose 6-dehydrogenase: TAO_1586.
2. UDP-glucuronate <=> UDP-D-galacturonate (R01385, EC 5.1.3.6). Catalysed by UDP-glucuronate 4-epimerase: TAO_0554.

UDP-MurNAc biosynthesis, anhMurNAc => UDP-MurNAc (module M00996, partly present)
1. 1,6-Anhydro-N-acetyl-beta-muramate => N-Acetylmuramic acid 6-phosphate. ATP + 1,6-Anhydro-N-acetyl-beta-muramate + H2O <=> ADP + N-Acetylmuramic acid 6-phosphate (R12755, EC 2.7.1.170). Catalysed by anhydro-N-acetylmuramic acid kinase: TAO_1403.
2. N-Acetylmuramic acid 6-phosphate => N-Acetylmuramate. Reaction R11785. No gene is listed for this step.
3. N-Acetylmuramate => N-Acetylmuramic acid alpha-1-phosphate. N-Acetylmuramate + ATP <=> N-Acetylmuramic acid alpha-1-phosphate + ADP (R11024, EC 2.7.1.221). Catalysed by N-acetylmuramate 1-kinase: TAO_1551.
4. N-Acetylmuramic acid alpha-1-phosphate => UDP-N-acetylmuramate. N-Acetylmuramic acid alpha-1-phosphate + UTP <=> UDP-N-acetylmuramate + Diphosphate (R11025, EC 2.7.7.99). Catalysed by N-acetyl-alpha-D-muramate 1-phosphate uridylyltransferase: TAO_1550.

Further reactions
UDP-glucose <=> UDP-alpha-D-galactose (R00291, EC 5.1.3.2). Catalysed by UDP-glucose 4-epimerase: TAO_1137.
UDP-N-acetyl-alpha-D-glucosamine <=> UDP-N-acetyl-D-mannosamine (R00420, EC 5.1.3.14). Catalysed by UDP-N-acetylglucosamine 2-epimerase (non-hydrolysing): TAO_1220.
N-Acetyl-D-glucosamine => N-Acetyl-alpha-D-glucosamine 1-phosphate. N-Acetyl-D-glucosamine + ATP <=> N-Acetyl-alpha-D-glucosamine 1-phosphate + ADP (R08968, EC 2.7.1.162, 2.7.1.-). Catalysed by N-acetylmuramate 1-kinase: TAO_1551.
Chitobiose => N-Acetyl-D-glucosamine. Chitobiose + H2O <=> 2 N-Acetyl-D-glucosamine (R00022, EC 3.2.1.52). Catalysed by beta-N-acetylhexosaminidase: TAO_0455.
alpha-D-Glucose 6-phosphate <=> beta-D-Fructose 6-phosphate (R02740, EC 5.3.1.9). Catalysed by glucose-6-phosphate isomerase: TAO_1409.
alpha-D-Glucose 6-phosphate <=> D-Fructose 6-phosphate (R13199, EC 5.3.1.9). Catalysed by glucose-6-phosphate isomerase: TAO_1409.
D-Glucose 1-phosphate <=> ADP-glucose. ATP + D-Glucose 1-phosphate <=> Diphosphate + ADP-glucose (R00948, EC 2.7.7.27). Catalysed by glucose-1-phosphate adenylyltransferase: TAO_1407.
D-Glucose 1-phosphate => dTDP-glucose. dTTP + D-Glucose 1-phosphate <=> Diphosphate + dTDP-glucose (R02328, EC 2.7.7.24). Catalysed by glucose-1-phosphate thymidylyltransferase: TAO_1555.
D-Mannose => D-Mannose 6-phosphate. Protein N(pi)-phospho-L-histidine + D-Mannose <=> Protein histidine + D-Mannose 6-phosphate (R02630, EC 2.7.1.191). Catalysed by mannose PTS system EIIA component: TAO_1627.
D-Fructose => D-Fructose 6-phosphate. ATP + D-Fructose <=> ADP + D-Fructose 6-phosphate (R00760, EC 2.7.1.4). Catalysed by fructokinase: TAO_0368.

Modules complete in this genome
UDP-Glc biosynthesis, Glc => UDP-Glc (M00549)
UDP-GlcNAc biosynthesis, prokaryotes, Fru-6P => UDP-GlcNAc (M00909)
UDP-MurNAc biosynthesis, Fru-6P => UDP-MurNAc (M00995)
UDP-GlcA/GalA biosynthesis, UDP-Glc => UDP-GlcA => UDP-GalA (M00999)
GDP-Man biosynthesis, Fru-6P => GDP-Man (M01000)
